Organism: Oryza brachyantha
Source: MapMan bin assignment (PLAZA 5.0)

Genes assigned to this bin (1):
- LOC102700378 (serine/threonine-protein kinase Aurora-2)

MapMan bin: Cell cycle organisation > cytokinesis > cell-plate formation > protein kinase (alpha-AURORA/AUR)
Identifier: 13.4.2.1
Parent bin: Cell cycle organisation > cytokinesis > cell-plate formation
